NAD biosynthesis in Barrientosiimonas endolithica NBRC 110608

Genome GCF_030296655.1 (Actinomycetota); 7 of 9 orthologous groups present.

- NadB, Aspartate oxidase (COG0029; EC 1.4.3.16): QUE40_RS10335 (WP_289230902.1, 472 aa)
- NadA, Quinolinate synthase (COG0379; EC 2.5.1.72): QUE40_RS10330 (WP_289230901.1, 325 aa)
- NadC, Nicotinate-nucleotide pyrophosphorylase (COG0157; EC 2.4.2.19): QUE40_RS10340 (WP_289230903.1, 297 aa)
- PncB, Nicotinate phosphoribosyltransferase (COG1488; EC 6.3.4.21): QUE40_RS11550 (WP_289231046.1, 442 aa)
- NadD, Nicotinate mononucleotide adenylyltransferase (COG1057; EC 2.7.7.18): QUE40_RS10615 (WP_268885504.1, 202 aa)
- NadE, NAD+ synthase (COG0171; EC 6.3.1.5): QUE40_RS16365 (WP_289231628.1, 683 aa)
- PncC, Nicotinamide mononucleotide deamidase (COG1546; EC 3.5.1.42): QUE40_RS05615 (WP_289232550.1, 156 aa)
Not found in this genome: NadR (COG1056), NadR3 (COG3172)
